Sertad3
Organism: Rattus norvegicus (translated from human by orthology)
Identifier: A0A8I5ZNI4

Regulation collected from pathway and interaction resources:
E2f4 regulates transcription of Sertad3 [HOCOMOCO, HTRIdb, PAZAR, DoRothEA confidence C; PMID 17531812]
Binding partners, no direction known: A0A8I6AUP1 [HuRI, IntAct; PMID 32296183]; Rpa2 [HPRD, IntAct, Lit-BM-17; PMID 10982866]; Snrpb [HuRI, IntAct; PMID 32296183]; Ushbp1 [HPRD, HuRI, InnateDB, IntAct, SPIKE; PMID 16189514, 19060904, 32296183, 16713569]